# Folate biosynthesis - Pseudoalteromonas arctica
KEGG pathway part00790
Organism: Pseudoalteromonas arctica (Prokaryotes > Bacteria > other Gammaproteobacteria > Pseudoalteromonas)
The steps and any description are KEGG's general ones. This genome's genes are matched to them by orthology.
Class: Metabolism > Metabolism of cofactors and vitamins

[Tetrahydrofolate biosynthesis, GTP => THF (module M00126, complete in this genome)]
1) GTP => Formamidopyrimidine nucleoside triphosphate. GTP + H2O <=> Formamidopyrimidine nucleoside triphosphate (R00428, EC 3.5.4.16). Catalysed by GTP cyclohydrolase IA: folE (PARC_a3861); GTP cyclohydrolase IB: folE (PARC_a3289).
2) Formamidopyrimidine nucleoside triphosphate => 2,5-Diaminopyrimidine nucleoside triphosphate. Formamidopyrimidine nucleoside triphosphate + H2O <=> 2,5-Diaminopyrimidine nucleoside triphosphate + Formate (R05046, EC 3.5.4.16). Catalysed by GTP cyclohydrolase IA: folE; GTP cyclohydrolase IB: folE.
3) 2,5-Diaminopyrimidine nucleoside triphosphate <=> 2,5-Diamino-6-(5'-triphosphoryl-3',4'-trihydroxy-2'-oxopentyl)-amino-4-oxopyrimidine (R05048, EC 3.5.4.16). Catalysed by GTP cyclohydrolase IA: folE; GTP cyclohydrolase IB: folE.
4) 2,5-Diamino-6-(5'-triphosphoryl-3',4'-trihydroxy-2'-oxopentyl)-amino-4-oxopyrimidine => 7,8-Dihydroneopterin 3'-triphosphate. 7,8-Dihydroneopterin 3'-triphosphate + H2O <=> 2,5-Diamino-6-(5'-triphosphoryl-3',4'-trihydroxy-2'-oxopentyl)-amino-4-oxopyrimidine (R04639, EC 3.5.4.16). Catalysed by GTP cyclohydrolase IA: folE; GTP cyclohydrolase IB: folE.
5) 7,8-Dihydroneopterin 3'-triphosphate => Dihydroneopterin phosphate. Reaction R04638. No gene is listed for this step.
6) Dihydroneopterin phosphate => 7,8-Dihydroneopterin. Reaction R04621. No gene is listed for this step.
* Alternative to steps 5-6: 7,8-Dihydroneopterin 3'-triphosphate => 7,8-Dihydroneopterin. 7,8-Dihydroneopterin 3'-triphosphate + 3 H2O <=> 7,8-Dihydroneopterin + 3 Orthophosphate (R04620, EC 3.1.3.1). Catalysed by alkaline phosphatase: phoA (PARC_a3904), phoA (PARC_a3906), phoA (PARC_b0760); alkaline phosphatase D: phoD (PARC_a2488), phoD (PARC_b0696), PARC_a2167.
7) 7,8-Dihydroneopterin => 6-(Hydroxymethyl)-7,8-dihydropterin. 7,8-Dihydroneopterin <=> Glycolaldehyde + 6-(Hydroxymethyl)-7,8-dihydropterin (R03504, EC 4.1.2.25). Catalysed by 7,8-dihydroneopterin aldolase/epimerase/oxygenase: folB (PARC_a3097).
8) 6-(Hydroxymethyl)-7,8-dihydropterin => 6-Hydroxymethyl-7,8-dihydropterin diphosphate. ATP + 6-(Hydroxymethyl)-7,8-dihydropterin <=> AMP + 6-Hydroxymethyl-7,8-dihydropterin diphosphate (R03503, EC 2.7.6.3). Catalysed by 2-amino-4-hydroxy-6-hydroxymethyldihydropteridine diphosphokinase: folK (PARC_a3096), folK (PARC_a3174).
9) From the product of step 7: 6-(Hydroxymethyl)-7,8-dihydropterin => Dihydropteroate. 6-(Hydroxymethyl)-7,8-dihydropterin + 4-Aminobenzoate <=> Dihydropteroate + H2O (R03066, EC 2.5.1.15). Catalysed by dihydropteroate synthase: folP (PARC_a1174).
10) From the product of step 8: 6-Hydroxymethyl-7,8-dihydropterin diphosphate => Dihydropteroate. 6-Hydroxymethyl-7,8-dihydropterin diphosphate + 4-Aminobenzoate <=> Diphosphate + Dihydropteroate (R03067, EC 2.5.1.15). Catalysed by dihydropteroate synthase: folP.
11) Dihydropteroate => Dihydrofolate. ATP + Dihydropteroate + L-Glutamate <=> ADP + Orthophosphate + Dihydrofolate (R02237, EC 6.3.2.12, 6.3.2.17). Catalysed by dihydrofolate synthase / folylpolyglutamate synthase: folC (PARC_a1199).
12) Dihydrofolate <=> Tetrahydrofolate. Tetrahydrofolate + NAD+ <=> Dihydrofolate + NADH + H+ (R00936, EC 1.5.1.3). Catalysed by dihydrofolate reductase: folA (PARC_a3486); dihydromonapterin reductase / dihydrofolate reductase: folM (PARC_a3860). Alternatively: Tetrahydrofolate + NADP+ <=> Dihydrofolate + NADPH + H+ (R00939, EC 1.5.1.3). Catalysed by dihydrofolate reductase: folA; dihydromonapterin reductase / dihydrofolate reductase: folM.

[Molybdenum cofactor biosynthesis, GTP => molybdenum cofactor (module M00880, complete in this genome)]
1) GTP => (8S)-3',8-Cyclo-7,8-dihydroguanosine 5'-triphosphate. GTP + S-Adenosyl-L-methionine + Reduced acceptor <=> (8S)-3',8-Cyclo-7,8-dihydroguanosine 5'-triphosphate + 5'-Deoxyadenosine + L-Methionine + Acceptor (R09394, EC 4.1.99.22). Catalysed by GTP 3',8-cyclase: moaA (PARC_b0552), moaA (PARC_a1678).
2) (8S)-3',8-Cyclo-7,8-dihydroguanosine 5'-triphosphate => Precursor Z. (8S)-3',8-Cyclo-7,8-dihydroguanosine 5'-triphosphate + H2O <=> Precursor Z + Diphosphate (R11372, EC 4.6.1.17). Catalysed by cyclic pyranopterin monophosphate synthase: moaC (PARC_a1681).
3) Precursor Z => Molybdopterin. Precursor Z + 2 Thiocarboxy-[sulfur-carrier protein] <=> Molybdopterin + 2 Sulfur-carrier protein (R09395, EC 2.8.1.12). Catalysed by molybdopterin synthase catalytic subunit: moaE (PARC_a1683).
4) Molybdopterin => Adenylated molybdopterin. ATP + Molybdopterin <=> Diphosphate + Adenylated molybdopterin (R09726, EC 2.7.7.75). Catalysed by molybdopterin adenylyltransferase: moaB (PARC_a1680).
5) Adenylated molybdopterin => Molybdoenzyme molybdenum cofactor. Adenylated molybdopterin + Molybdate <=> Molybdoenzyme molybdenum cofactor + AMP + H2O (R09735, EC 2.10.1.1). Catalysed by molybdopterin molybdotransferase: moeA (PARC_a1666).

[PreQ1 biosynthesis, GTP => 7-Aminomethyl-7-deazaguanine (module M00988, partly present)]
1) GTP => Formamidopyrimidine nucleoside triphosphate. Reaction R00428 (folE), as in step 1 of module M00126.
2) Formamidopyrimidine nucleoside triphosphate => 2,5-Diaminopyrimidine nucleoside triphosphate. Reaction R05046 (folE), as in step 2 of module M00126.
3) 2,5-Diaminopyrimidine nucleoside triphosphate => 2,5-Diamino-6-(5'-triphosphoryl-3',4'-trihydroxy-2'-oxopentyl)-amino-4-oxopyrimidine. Reaction R05048 (folE), as in step 3 of module M00126.
4) 2,5-Diamino-6-(5'-triphosphoryl-3',4'-trihydroxy-2'-oxopentyl)-amino-4-oxopyrimidine => 7,8-Dihydroneopterin 3'-triphosphate. Reaction R04639 (folE), as in step 4 of module M00126.
5) 7,8-Dihydroneopterin 3'-triphosphate => 6-Carboxy-5,6,7,8-tetrahydropterin. Reaction R09959. No gene is listed for this step.
6) 6-Carboxy-5,6,7,8-tetrahydropterin => 7-Carboxy-7-carbaguanine. 6-Carboxy-5,6,7,8-tetrahydropterin <=> 7-Carboxy-7-carbaguanine + Ammonia (R10002, EC 4.3.99.3). Catalysed by 7-carboxy-7-deazaguanine synthase: queE (PARC_a1363).
7) 7-Carboxy-7-carbaguanine => 7-Cyano-7-carbaguanine. 2 ATP + Ammonia + 7-Carboxy-7-carbaguanine <=> 2 AMP + 2 Diphosphate + 7-Cyano-7-carbaguanine (R09978, EC 6.3.4.20). Catalysed by 7-cyano-7-deazaguanine synthase: queC (PARC_a1362).
8) 7-Cyano-7-carbaguanine => 7-Aminomethyl-7-carbaguanine. 7-Aminomethyl-7-carbaguanine + 2 NADP+ <=> 7-Cyano-7-carbaguanine + 2 NADPH + 2 H+ (R07605, EC 1.7.1.13). Catalysed by 7-cyano-7-deazaguanine reductase: queF (PARC_a1328).

[Further reactions]
* GTP => 2,5-Diamino-6-(5-phospho-D-ribosylamino)pyrimidin-4(3H)-one. GTP + 4 H2O <=> Formate + 2,5-Diamino-6-(5-phospho-D-ribosylamino)pyrimidin-4(3H)-one + 2 Orthophosphate (R00425, EC 3.5.4.25). Catalysed by GTP cyclohydrolase II: ribA (PARC_a3314); 3,4-dihydroxy 2-butanone 4-phosphate synthase / GTP cyclohydrolase II: ribBA (PARC_a3152).
* 7,8-Dihydroneopterin 3'-triphosphate <=> 7,8-Dihydromonapterin 3'-triphosphate (R11082, EC 5.1.99.7). Catalysed by D-erythro-7,8-dihydroneopterin triphosphate epimerase: folX (PARC_a3862).
* 7,8-Dihydroneopterin => 7,8-Dihydroxanthopterin. 7,8-Dihydroneopterin + Oxygen <=> 7,8-Dihydroxanthopterin + Formate + Glycolaldehyde (R11037, EC 1.13.11.81). Catalysed by 7,8-dihydroneopterin aldolase/epimerase/oxygenase: folB.
* 7,8-Dihydroneopterin <=> 7,8-Dihydromonapterin (R11073, EC 5.1.99.8). Catalysed by 7,8-dihydroneopterin aldolase/epimerase/oxygenase: folB.
* 7,8-Dihydromonapterin => 5,6,7,8-Tetrahydromonapterin. 5,6,7,8-Tetrahydromonapterin + NADP+ <=> 7,8-Dihydromonapterin + NADPH + H+ (R11019, EC 1.5.1.50). Catalysed by dihydromonapterin reductase / dihydrofolate reductase: folM.
* Dihydrofolate <=> Folate. Dihydrofolate + NAD+ <=> Folate + NADH + H+ (R02235, EC 1.5.1.3). Catalysed by dihydrofolate reductase: folA.
* Folate => Tetrahydrofolate. Tetrahydrofolate + 2 NAD+ <=> Folate + 2 NADH + 2 H+ (R00937, EC 1.5.1.3). Catalysed by dihydrofolate reductase: folA.
* Tetrahydrofolate <=> THF-L-glutamate. ATP + Tetrahydrofolate + L-Glutamate <=> ADP + Orthophosphate + THF-L-glutamate (R00942, EC 6.3.2.17). Catalysed by dihydrofolate synthase / folylpolyglutamate synthase: folC.
* Folate => Tetrahydrofolate. Tetrahydrofolate + 2 NADP+ <=> Folate + 2 NADPH + 2 H+ (R00940, EC 1.5.1.3). Catalysed by dihydrofolate reductase: folA.
* Dihydrofolate <=> Folate. Dihydrofolate + NADP+ <=> Folate + NADPH + H+ (R02236, EC 1.5.1.3). Catalysed by dihydrofolate reductase: folA.
* Tetrahydrobiopterin => 4a-Hydroxytetrahydrobiopterin. L-Phenylalanine + Tetrahydrobiopterin + Oxygen <=> L-Tyrosine + 4a-Hydroxytetrahydrobiopterin (R07211, EC 1.14.16.1). Catalysed by phenylalanine-4-hydroxylase: phhA (PARC_a1235).
* 4a-Hydroxytetrahydrobiopterin => Dihydrobiopterin. 4a-Hydroxytetrahydrobiopterin <=> Dihydrobiopterin + H2O (R04734, EC 4.2.1.96). Catalysed by 4a-hydroxytetrahydrobiopterin dehydratase: phhB (PARC_a1236).
* 7,8-Dihydrobiopterin => Tetrahydrobiopterin. Tetrahydrobiopterin + NADP+ <=> 7,8-Dihydrobiopterin + NADPH + H+ (R11765, EC 1.5.1.3). Catalysed by dihydrofolate reductase: folA.
* Molybdoenzyme molybdenum cofactor => Guanylyl molybdenum cofactor. Molybdoenzyme molybdenum cofactor + GTP <=> Guanylyl molybdenum cofactor + Diphosphate (R11581, EC 2.7.7.77). Catalysed by molybdenum cofactor guanylyltransferase: mobA (PARC_a1679).
* Molybdoenzyme molybdenum cofactor => Cytidylyl molybdenum cofactor. Molybdoenzyme molybdenum cofactor + CTP <=> Cytidylyl molybdenum cofactor + Diphosphate (R11582, EC 2.7.7.76). Catalysed by molybdenum cofactor cytidylyltransferase: mocA (PARC_b0548).
* Chorismate => 4-Amino-4-deoxychorismate. Chorismate + L-Glutamine <=> 4-Amino-4-deoxychorismate + L-Glutamate (R01716, EC 2.6.1.85). Catalysed by para-aminobenzoate synthetase component I: pabB (PARC_a1414).
* 4-Amino-4-deoxychorismate => 4-Aminobenzoate. 4-Amino-4-deoxychorismate <=> 4-Aminobenzoate + Pyruvate (R05553, EC 4.1.3.38). Catalysed by 4-amino-4-deoxychorismate lyase: pabC (PARC_a2427).
* THF-polyglutamate <=> THF-polyglutamate. ATP + THF-polyglutamate(n) + L-Glutamate <=> ADP + Orthophosphate + THF-polyglutamate(n+1) (R04241, EC 6.3.2.17). Catalysed by dihydrofolate synthase / folylpolyglutamate synthase: folC.

[Modules complete in this genome]
* Tetrahydrofolate biosynthesis, GTP => THF (M00126)
* Molybdenum cofactor biosynthesis, GTP => molybdenum cofactor (M00880)
